Protoporphyrin-IX biosynthesis in Saccharothrix espanaensis DSM 44229

Class: Porphyrin-containing compound metabolism. Proteins placed by automatic annotation (unreviewed entries).

Sub-pathway: 5-aminolevulinate from L-glutamyl-tRNA(Glu)
Step 1 of 2: glutamyl-tRNA reductase (EC 1.2.1.70). Genes: hemA (BN6_80840, K0KCM8)
  (S)-4-amino-5-oxopentanoate + tRNA(Glu) + NADP(+) = L-glutamyl-tRNA(Glu) + NADPH + H(+) [RHEA:12344]
Step 2 of 2: glutamate-1-semialdehyde 2,1-aminomutase (EC 5.4.3.8). Genes: hemL (BN6_80720, K0K4T2)
  (S)-4-amino-5-oxopentanoate = 5-aminolevulinate [RHEA:14265]

Sub-pathway: 5-aminolevulinate from glycine
Step 1 of 1: 5-aminolevulinate synthase (EC 2.3.1.37). Genes: BN6_21290 (K0JU49), BN6_48530 (K0JWE1), BN6_50240 (K0K1S2)
  succinyl-CoA + glycine + H(+) = 5-aminolevulinate + CO2 + CoA [RHEA:12921]

Sub-pathway: coproporphyrinogen-III from 5-aminolevulinate
Step 1 of 4: porphobilinogen synthase (EC 4.2.1.24). Genes: hemB (BN6_80810, K0KEU9)
  2 5-aminolevulinate = porphobilinogen + 2 H2O + H(+) [RHEA:24064]
Step 2 of 4: hydroxymethylbilane synthase (EC 2.5.1.61). Genes: hemC (BN6_80830, K0KAG6)
  4 porphobilinogen + H2O = hydroxymethylbilane + 4 NH4(+) [RHEA:13185]
Step 4 of 4: uroporphyrinogen decarboxylase (EC 4.1.1.37). Genes: hemE (BN6_18620, K0JUK5)
  uroporphyrinogen III + 4 H(+) = coproporphyrinogen III + 4 CO2 [RHEA:19865]
